Organism: Sporothrix brasiliensis 5110. Proteins placed by automatic annotation (unreviewed entries).

Other members. Genes: SPBR_06987 (A0A0C2ESQ8), SPBR_02473 (A0A0C2F1K2), SPBR_06775 (A0A0C2FE26), SPBR_01654 (A0A0C2FIT9), SPBR_01666 (A0A0C2FJN4), SPBR_02300 (A0A0C2FPB8), SPBR_02261 (A0A0C2FPT5), SPBR_03745 (A0A0C2FUX1), SPBR_08504 (A0A0C2IAT0), SPBR_04740 (A0A0C2IDI3), SPBR_00930 (A0A0C2ILV4), SPBR_00451 (A0A0C2ILX7), SPBR_01247 (A0A0C2IRM9), SPBR_08940 (A0A0C2IRU2), SPBR_01573 (A0A0C2IS28), SPBR_03147 (A0A0C2IU10), SPBR_03797 (A0A0C2J6V1)

Pathway: glycosylphosphatidylinositol-anchor biosynthesis (glycolipid biosynthesis) in Sporothrix brasiliensis 5110.
